Peptidoglycan recycling in Paracoccus liaowanqingii

Class: Cell wall biogenesis. Proteins placed by automatic annotation (unreviewed entries).

Member: anhydro-N-acetylmuramic acid kinase (EC 2.7.1.170). Genes: anmK (E4L95_07855, A0A4Z1CLS9)
  1,6-anhydro-N-acetyl-beta-muramate + ATP + H2O = N-acetyl-D-muramate 6-phosphate + ADP + H(+) [RHEA:24952]
